Organism: Desulfosarcina widdelii. Proteins placed by automatic annotation (unreviewed entries).

Sub-pathway: 7,8-dihydroneopterin triphosphate from GTP
Step 1 of 1: GTP cyclohydrolase I (EC 3.5.4.16). Genes: folE2 (DSCW_11920, A0A5K7YZA8)
  GTP + H2O = 7,8-dihydroneopterin 3'-triphosphate + formate + H(+) [RHEA:17473]

Pathway: 7,8-dihydroneopterin triphosphate biosynthesis (cofactor biosynthesis) in Desulfosarcina widdelii.
